A KEGG organism pathway
Organism: Crocodylus porosus (Australian saltwater crocodile) (Eukaryotes > Animals > Reptiles > Crocodylia)
Projected from a reference pathway through KEGG orthologs, so not all of it need apply to this organism.

## Reactions
  (Glc)3 (GlcNAc)2 (Man)9 (PP-Dol)1 + Protein asparagine => Dolichyl diphosphate + (Glc)3 (GlcNAc)2 (Man)9 (Asn)1. Protein asparagine + G00008 <=> Dolichyl diphosphate + G00009 (R05976, EC 2.4.99.18). Catalysed by dolichyl-diphosphooligosaccharide---protein glycosyltransferase: STT3B (109308906), STT3A (109317978); dolichyl-diphosphooligosaccharide---protein glycosyltransferase subunit 1 (ribophorin I): RPN1 (109311284); dolichyl-diphosphooligosaccharide---protein glycosyltransferase subunit 2 (ribophorin II): RPN2 (109313186); dolichyl-diphosphooligosaccharide---protein glycosyltransferase subunit DDOST/WBP1: DDOST (109314313); dolichyl-diphosphooligosaccharide---protein glycosyltransferase subunit MAGT1/TUSC3: MAGT1 (109313696), TUSC3 (109322224); oligosaccharyltransferase complex subunit OSTC: OSTC (109309397); transmembrane protein 258: TMEM258 (109318221); dolichyl-diphosphooligosaccharide--protein glycosyltransferase subunit KCP2: KRTCAP2 (109324796).
  (GlcNAc)2 (Man)9 (Asn)1 => (GlcNAc)2 (Man)8 (Asn)1. H2O + G00011 <=> D-Mannose + G10694 (R06722, EC 3.2.1.209). Catalysed by endoplasmic reticulum Man9GlcNAc2 1,2-alpha-mannosidase: MAN1B1 (109313770).
  (GlcNAc)2 (Man)8 (Asn)1 => (GlcNAc)2 (Man)5 (Asn)1. G10694 + 3 H2O <=> G00012 + 3 D-Mannose (R12479, EC 3.2.1.113). Catalysed by mannosyl-oligosaccharide alpha-1,2-mannosidase: MAN1A1 (109311975), MAN1A2 (109315895), MAN1C1 (109318409).
  (GlcNAc)3 (Man)5 (Asn)1 => (GlcNAc)3 (Man)3 (Asn)1. G00013 + 2 H2O <=> G00014 + 2 alpha-D-Mannose (R05984, EC 3.2.1.114). Catalysed by alpha-mannosidase II: MAN2A1 (109308162).
  (GlcNAc)3 (Man)3 (Asn)1 => (GlcNAc)4 (Man)3 (Asn)1. UDP-N-acetyl-D-glucosamine + G00014 <=> UDP + G00015 (R05985, EC 2.4.1.143). Catalysed by alpha-1,6-mannosyl-glycoprotein beta-1,2-N-acetylglucosaminyltransferase: MGAT2 (109320901).
  (GlcNAc)4 (Man)3 (Asn)1 => Core fucose. GDP-L-fucose + G00015 <=> GDP + Core fucose (R05988, EC 2.4.1.68). Catalysed by glycoprotein 6-alpha-L-fucosyltransferase: FUT8 (109321217).
  Core fucose => (Gal)2 (GlcNAc)4 (LFuc)1 (Man)3 (Asn)1. 2 UDP-D-galactose + Core fucose <=> 2 UDP + G00017 (R05989, EC 2.4.1.38). Catalysed by beta-1,4-galactosyltransferase 1: B4GALT1 (109323453); beta-1,4-galactosyltransferase 2: B4GALT2 (109307391); beta-1,4-galactosyltransferase 3: B4GALT3 (109319253).
  (GlcNAc)3 (Man)3 (Asn)1 => (GlcNAc)3 (LFuc)1 (Man)3 (Asn)1. GDP-L-fucose + G00014 <=> GDP + G10770 (R09319, EC 2.4.1.68). Catalysed by glycoprotein 6-alpha-L-fucosyltransferase: FUT8.
  (Gal)1 (GlcNAc)3 (LFuc)1 (Man)3 (Asn)1 => (Gal)1 (GlcNAc)2 (LFuc)1 (Man)3 (Asn)1. G13057 + H2O <=> N-Acetyl-D-glucosamine + G13058 (R09323, EC 3.2.1.52). Catalysed by hexosaminidase: 109314611, HEXD (109315134).
  UDP-N-acetyl-D-glucosamine + N-Acetyl-D-glucosaminyldiphosphodolichol <=> UDP + N,N'-Chitobiosyldiphosphodolichol (R05970, EC 2.4.1.141). Catalysed by beta-1,4-N-acetylglucosaminyltransferase: ALG13 (109313704); beta-1,4-N-acetylglucosaminyltransferase: ALG14 (109307269).
  GDP-D-mannose + G00003 <=> GDP + G00004 (R05973, EC 2.4.1.132). Catalysed by alpha-1,3/alpha-1,6-mannosyltransferase: ALG2 (109313297).
  UDP-N-acetyl-D-glucosamine + G00015 <=> UDP + G00020 (R05987, EC 2.4.1.145). Catalysed by alpha-1,3-mannosylglycoprotein beta-1,4-N-acetylglucosaminyltransferase A/B: MGAT4A (109306179), MGAT4D (109309624), MGAT4B (109310150).
  G00005 + GDP-D-mannose <=> G10526 + GDP (R06127, EC 2.4.1.131). Catalysed by alpha-1,2-mannosyltransferase: ALG11 (109306557).
  G10526 + GDP-D-mannose <=> G00006 + GDP (R06128, EC 2.4.1.131). Catalysed by alpha-1,2-mannosyltransferase: ALG11.
  GDP-D-mannose + G00004 <=> GDP + G00005 (R06238, EC 2.4.1.257). Catalysed by alpha-1,3/alpha-1,6-mannosyltransferase: ALG2.
  Dolichyl phosphate D-mannose + G00006 <=> Dolichyl phosphate + G10595 (R06258, EC 2.4.1.258). Catalysed by alpha-1,3-mannosyltransferase: ALG3 (109308279).
  Dolichyl phosphate D-mannose + G10596 <=> Dolichyl phosphate + G10597 (R06260, EC 2.4.1.260). Catalysed by alpha-1,6-mannosyltransferase: ALG12 (109315679).
  Dolichyl phosphate D-mannose + G10597 <=> Dolichyl phosphate + G00007 (R06261, EC 2.4.1.261). Catalysed by alpha-1,2-mannosyltransferase: ALG9 (109318072).

## Interactions and regulation (reference wiring, genes placed by orthology)
  MAN1B1 is linked to MAN1A1/MAN1A2/MAN1C1 (relation type not given).
  MAN2A1 is linked to MGAT2 (relation type not given).

## Other genes on the map
  ST3GAL3 (109307389): CMP-N-acetylneuraminate-beta-1,4-galactoside alpha-2,3-sialyltransferase isoform X1 [K00781; EC 2.4.3.6]
  HEXB (109307690): beta-hexosaminidase subunit beta [K12373; EC 3.2.1.52]
  HEXA (109308844): beta-hexosaminidase subunit alpha [K12373; EC 3.2.1.52]
  CHST8 (109310600): carbohydrate sulfotransferase 8 isoform X1 [K09672; EC 2.8.2.-]
  MGAT4C (109315437): alpha-1,3-mannosyl-glycoprotein 4-beta-N-acetylglucosaminyltransferase C isoform X1 [K13748; EC 2.4.1.201, 2.4.1.145]
  B4GALNT3 (109315923): LOW QUALITY PROTEIN: beta-1,4-N-acetylgalactosaminyltransferase 3 [K09656; EC 2.4.1.244]
  109317586: alpha-1,3-mannosyl-glycoprotein 4-beta-N-acetylglucosaminyltransferase C-like [K13748; EC 2.4.1.201, 2.4.1.145]
  B4GALNT4 (109318171): N-acetyl-beta-glucosaminyl-glycoprotein 4-beta-N-acetylgalactosaminyltransferase 1 isoform X1 [K09657; EC 2.4.1.244]
  CHST9 (109318207): carbohydrate sulfotransferase 9 [K09673; EC 2.8.2.-]
  109320931: alpha-1,3-mannosyl-glycoprotein 4-beta-N-acetylglucosaminyltransferase C-like [K13748; EC 2.4.1.201, 2.4.1.145]

## Compounds on the reference map, across all species
(GlcNAc)2 (Man)9 (Asn)1; (GlcNAc)2 (Man)5 (Asn)1; (GlcNAc)3 (Man)5 (Asn)1; (GlcNAc)3 (Man)3 (Asn)1; (GlcNAc)4 (Man)3 (Asn)1; Core fucose; (Gal)2 (GlcNAc)4 (LFuc)1 (Man)3 (Asn)1; (GlcNAc)4 (Man)3 (Xyl)1 (Asn)1; (GlcNAc)2 (Man)9 (Asn)1; (GlcNAc)3 (LFuc)2 (Man)3; (GlcNAc)2 (LFuc)1 (Man)3 (Xyl)1 (Asn)1; (GlcNAc)2 (Man)8 (Asn)1; (Gal)2 (GlcNAc)4 (LFuc)1 (Man)3 (Neu5Ac)2 (Asn)1; (GlcNAc)3 (LFuc)1 (Man)3 (Asn)1; (GlcNAc)2 (Man)10 (Asn)1; (GlcNAc)2 (LFuc)2 (Man)3 (Asn)1; (GalNAc)2 (GlcNAc)4 (LFuc)1 (Man)3 (Asn)1; (GlcNAc)2 (Man)13 (Asn)1; (GalNAc)2 (GlcNAc)4 (LFuc)1 (Man)3 (S)2 (Asn)1; (Gal)2 (GlcNAc)4 (LFuc)3 (Man)3 (Xyl)1 (Asn)1; (GlcNAc)2 (Man)15 (Asn)1; (GlcNAc)2 (Man)15 (Asn)1; (GlcNAc)2 (Man)19 (Asn)1; (GlcNAc)2 (Man)23 (Asn)1; (GlcNAc)2 (Man)24 (P)1 (Asn)1; (GlcNAc)2 (Man)31 (P)1 (Asn)1; (Gal)2 (GlcNAc)4 (LFuc)1 (Man)3 (Xyl)1 (Asn)1; (GlcNAc)4 (LFuc)1 (Man)3 (Xyl)1 (Asn)1; (Gal)1 (GlcNAc)3 (LFuc)1 (Man)3 (Asn)1; (Gal)1 (GlcNAc)2 (LFuc)1 (Man)3 (Asn)1; (Gal)1 (GlcNAc)2 (LFuc)2 (Man)3 (Asn)1

Name of this pathway: Various types of N-glycan biosynthesis - Crocodylus porosus (Australian saltwater crocodile)
KEGG pathway cpoo00513
Class: Metabolism > Glycan biosynthesis and metabolism

## Related pathways
  N-Glycan biosynthesis
